phaeogem Pylaiella littoralis: UDP-N-acetyl-D-glucosamine biosynthesis II
Organism: Pylaiella littoralis
5 reactions and 28 genes.

- D-glucopyranose + ATP => D-glucopyranose 6-phosphate + ADP + H+ in the cytosol. hexokinase, encoded by (P_littoralis_Contig4_109_3) or (P_littoralis_Contig30_113_1) or (P_littoralis_Contig254_8_2) or (P_littoralis_Contig130_65_1) or (P_littoralis_Contig57_54_1).
- α-D-glucose 6-phosphate <=> β-D-fructofuranose 6-phosphate in the cytosol. beta-D-Glucose 6-phosphate ketol-isomerase, encoded by (P_littoralis_Contig512_3_1) or (P_littoralis_Contig174_29_6) or (P_littoralis_Contig515_18_7) or (P_littoralis_Contig154_92_1).
- β-D-fructofuranose 6-phosphate + L-glutamine <=> D-glucosamine 6-phosphate + L-glutamate in the cytosol. D-fructose-6-phosphate amidotransferase, encoded by (P_littoralis_Contig109_44_1) or (P_littoralis_Contig263_34_3) or (P_littoralis_Contig732_14_2 and P_littoralis_Contig655_11_4) or (P_littoralis_Contig109_44_1 and P_littoralis_Contig732_14_2 and P_littoralis_Contig655_11_4).
- N-acetyl-D-glucosamine 6-phosphate <=> N-acetyl-α-D-glucosamine 1-phosphate in the cytosol. N-Acetyl-D-glucosamine 1-phosphate 1,6-phosphomutase, encoded by (P_littoralis_Contig308_82_1 and P_littoralis_Contig279_78_1 and P_littoralis_Contig928_7_1 and P_littoralis_Contig329_7_3) or (P_littoralis_Contig481_58_1) or (P_littoralis_Contig449_27_1) or (P_littoralis_Contig34_172_4) or (P_littoralis_Contig29_135_1) or (P_littoralis_Contig29_86_1) or (P_littoralis_Contig29_135_1 and P_littoralis_Contig29_86_1) or (P_littoralis_Contig279_78_1 and P_littoralis_Contig928_7_1 and P_littoralis_Contig329_7_3 and P_littoralis_Contig308_82_1 and P_littoralis_Contig481_58_1).
- UTP + N-acetyl-α-D-glucosamine 1-phosphate + H+ => UDP-N-acetyl-α-D-glucosamine + diphosphate in the cytosol. UTP:N-acetyl-alpha-D-glucosamine-1-phosphate uridylyltransferase, encoded by (P_littoralis_Contig230_73_1) or (P_littoralis_Contig33_163_1) or (P_littoralis_Contig351_3_2) or (P_littoralis_Contig233_25_1) or (P_littoralis_Contig7_41_1) or (P_littoralis_Contig23_128_1).

Genes: P_littoralis_Contig4_109_3, P_littoralis_Contig30_113_1, P_littoralis_Contig254_8_2, P_littoralis_Contig130_65_1, P_littoralis_Contig57_54_1, P_littoralis_Contig109_44_1, P_littoralis_Contig263_34_3, P_littoralis_Contig732_14_2, P_littoralis_Contig655_11_4, P_littoralis_Contig230_73_1, P_littoralis_Contig33_163_1, P_littoralis_Contig351_3_2, P_littoralis_Contig233_25_1, P_littoralis_Contig7_41_1, P_littoralis_Contig23_128_1, P_littoralis_Contig512_3_1, P_littoralis_Contig174_29_6, P_littoralis_Contig515_18_7, P_littoralis_Contig154_92_1, P_littoralis_Contig308_82_1, P_littoralis_Contig279_78_1, P_littoralis_Contig928_7_1, P_littoralis_Contig329_7_3, P_littoralis_Contig481_58_1, P_littoralis_Contig449_27_1, P_littoralis_Contig34_172_4, P_littoralis_Contig29_135_1, P_littoralis_Contig29_86_1